Molybdopterin biosynthesis in Christiangramia sabulilitoris

Class: Cofactor biosynthesis. Proteins placed by automatic annotation (unreviewed entries).

Member: molybdopterin adenylyltransferase (EC 2.7.7.75). Genes: FGM01_13940 (A0A550HX77)
  molybdopterin + ATP + H(+) = adenylyl-molybdopterin + diphosphate [RHEA:31331]
Member: molybdopterin molybdotransferase (EC 2.10.1.1). Genes: FGM01_13950 (A0A550HX76)
  adenylyl-molybdopterin + molybdate = Mo-molybdopterin + AMP + H(+) [RHEA:35047]
Member: GTP 3',8-cyclase (EC 4.1.99.22). Genes: moaA (FGM01_13945, A0A550HXA6)
  GTP + AH2 + S-adenosyl-L-methionine = (8S)-3',8-cyclo-7,8-dihydroguanosine 5'-triphosphate + 5'-deoxyadenosine + L-methionine + A + H(+) [RHEA:49576]
